Pathway: ECM-receptor interaction - Sitophilus oryzae (rice weevil)
KEGG pathway soy04512
Organism: Sitophilus oryzae (rice weevil) (Eukaryotes > Animals > Insects > Coleoptera)
Genes are placed on KEGG's reference pathway by orthology. The organism may not use every step.
Class: Environmental Information Processing > Signaling molecules and interaction

The extracellular matrix (ECM) consists of a complex mixture of structural and functional macromolecules and serves an important role in tissue and organ morphogenesis and in the maintenance of cell and tissue structure and function. Specific interactions between cells and the ECM are mediated by transmembrane molecules, mainly integrins and perhaps also proteoglycans, CD36, or other cell-surface-associated components. These interactions lead to a direct or indirect control of cellular activities such as adhesion, migration, differentiation, proliferation, and apoptosis. In addition, integrins function as mechanoreceptors and provide a force-transmitting physical link between the ECM and the cytoskeleton. Integrins are a family of glycosylated, heterodimeric transmembrane adhesion receptors that consist of noncovalently bound alpha- and beta-subunits.

Interactions and regulation (reference wiring, genes placed by orthology):
* Col4a1/vkg/115888604 [COL9A] activates mys.
* LanB1 group (LanB1, LanA, 115886601 [LAMC1], 115886713 [LAMC1], 115886323 [LAMA1_2]) activates mys.
* Col4a1/vkg/115888604 [COL9A] activates mys.
* LanB1 group activates mys.
* 115877756 [VWF] activates 115879260 [ITGB3].
* LanB1 group activates mys.
* 115878799 [THBS2S]/115890640 [THBS2S] activates mys.
* Col4a1/vkg/115888604 [COL9A] activates mys.
* Col4a1/vkg/115888604 [COL9A] activates mys.
* LanB1 group activates mys.
* 115878799 [THBS2S]/115890640 [THBS2S] activates 115879260 [ITGB3].
* 115877756 [VWF] activates 115879260 [ITGB3].
* 115878799 [THBS2S]/115890640 [THBS2S] activates 115879260 [ITGB3].
* LanB1 group activates 115874414 [SV2] group (115874414 [SV2], 115874824 [SV2], 115876179 [SV2], 115882809 [SV2], 115883255 [SV2], 115885451 [SV2]).
* Col4a1/vkg/115888604 [COL9A] activates mys.
* Col4a1/vkg/115888604 [COL9A] activates mys.
* 115878799 [THBS2S]/115890640 [THBS2S] activates 115880648 [CD36].
* LanB1 group activates mys.
* LanB1 group activates 115890641 [DAG1].
* 115876692 [AGRN] activates 115890641 [DAG1].
* LanB1 group activates mys.

Genes:
* Col4a1 (115880658): collagen alpha-2(IV) chain isoform X1 [K06237]
* vkg (115880659): collagen alpha-5(IV) chain [K06237]
* 115888604: collagen alpha-2(IX) chain-like [K08131]
* 115886323: laminin subunit alpha-1-like [K05637]
* LanA (115889992): laminin subunit alpha [K06240]
* LanB1 (115876758): laminin subunit beta-1 isoform X1 [K05636]
* 115886601: laminin subunit gamma-1-like isoform X1 [K05635]
* 115886713: laminin subunit gamma-1-like isoform X1 [K05635]
* 115878799: cartilage oligomeric matrix protein-like [K04659]
* 115890640: LOW QUALITY PROTEIN: cartilage oligomeric matrix protein-like [K04659]
* 115877756: hemocytin [K03900]
* 115876692: agrin-like isoform X1 [K06254]
* mys (115881443): integrin beta-PS isoform X1 [K05719]
* 115879260: integrin beta-nu-like isoform X1 [K06493]
* 115874414: synaptic vesicle glycoprotein 2B-like [K06258]
* 115874824: synaptic vesicle glycoprotein 2B isoform X1 [K06258]
* 115876179: synaptic vesicle glycoprotein 2B-like isoform X1 [K06258]
* 115882809: synaptic vesicle glycoprotein 2C-like isoform X1 [K06258]
* 115883255: synaptic vesicle glycoprotein 2B-like [K06258]
* 115885451: synaptic vesicle glycoprotein 2B-like isoform X1 [K06258]
* 115880648: sensory neuron membrane protein 2-like [K06259]
* 115890641: dystroglycan [K06265]
